beta-Alanine metabolism - Anguilla anguilla (European eel)
KEGG pathway aang00410
Organism: Anguilla anguilla (European eel) (Eukaryotes > Animals > Fishes > other Teleostei)
The steps and any description are KEGG's general ones. This genome's genes are matched to them by orthology.
Class: Metabolism > Metabolism of other amino acids

Pyrimidine degradation, uracil => beta-alanine, thymine => 3-aminoisobutanoate (module M00046, complete in this genome)
Step 1: Uracil <=> 5,6-Dihydrouracil. 5,6-Dihydrouracil + NADP+ <=> Uracil + NADPH + H+ (R00978, EC 1.3.1.2). Catalysed by dihydropyrimidine dehydrogenase (NADP+): dpyda.1 (118225829).
Step 2: 5,6-Dihydrouracil <=> 3-Ureidopropionate. 5,6-Dihydrouracil + H2O <=> 3-Ureidopropionate (R02269, EC 3.5.2.2). Catalysed by dihydropyrimidinase: dpys (118235471).
Step 3: 3-Ureidopropionate <=> beta-Alanine. 3-Ureidopropionate + H2O <=> beta-Alanine + CO2 + Ammonia (R00905, EC 3.5.1.6). Catalysed by beta-ureidopropionase: upb1 (118206985).
Step 4: New starting compound: Thymine => (R)-5,6-Dihydrothymine. (R)-5,6-Dihydrothymine + NADP+ <=> Thymine + NADPH + H+ (R01415, EC 1.3.1.2). Catalysed by dihydropyrimidine dehydrogenase (NADP+): dpyda.1.
Step 5: (R)-5,6-Dihydrothymine => (R)-3-Ureidoisobutyrate. (R)-5,6-Dihydrothymine + H2O <=> (R)-3-Ureidoisobutyrate (R03055, EC 3.5.2.2). Catalysed by dihydropyrimidinase: dpys.
Step 6: (R)-3-Ureidoisobutyrate => (R)-3-Amino-2-methylpropanoate. (R)-3-Ureidoisobutyrate + H2O <=> (R)-3-Amino-2-methylpropanoate + CO2 + Ammonia (R04666, EC 3.5.1.6). Catalysed by beta-ureidopropionase: upb1.

Malonate semialdehyde pathway, propanoyl-CoA => acetyl-CoA (module M00013, partly present)
Step 1: Propanoyl-CoA <=> Propenoyl-CoA. Electron-transferring flavoprotein + Propanoyl-CoA <=> Reduced electron-transferring flavoprotein + Propenoyl-CoA (R04432, EC 1.3.8.1). Catalysed by butyryl-CoA dehydrogenase: acads (118213228). Alternatively: Propanoyl-CoA + Oxygen <=> Propenoyl-CoA + Hydrogen peroxide (R12356, EC 1.3.3.6). Catalysed by acyl-CoA oxidase: acox3 (118232081), acox1 (118219600).
Step 2: Propenoyl-CoA <=> 3-Hydroxypropionyl-CoA. 3-Hydroxypropionyl-CoA <=> Propenoyl-CoA + H2O (R03045, EC 4.2.1.17). Catalysed by enoyl-CoA hydratase: echs1 (118217570); enoyl-CoA hydratase / 3-hydroxyacyl-CoA dehydrogenase / 3,2-trans-enoyl-CoA isomerase: ehhadh (118223161); enoyl-CoA hydratase / long-chain 3-hydroxyacyl-CoA dehydrogenase: hadhaa (118230436).
Step 3: 3-Hydroxypropionyl-CoA <=> 3-Hydroxypropanoate. 3-Hydroxypropanoate + CoA <=> 3-Hydroxypropionyl-CoA + H2O (R03158, EC 3.1.2.4). Catalysed by 3-hydroxyisobutyryl-CoA hydrolase: hibch (118214483).
Step 4: 3-Hydroxypropanoate <=> 3-Oxopropanoate. Reaction R01608. No gene is listed for this step.
Step 5: 3-Oxopropanoate => Acetyl-CoA. 3-Oxopropanoate + CoA + NAD+ <=> Acetyl-CoA + CO2 + NADH + H+ (R00705, EC 1.2.1.18, 1.2.1.27). Catalysed by malonate-semialdehyde dehydrogenase (acetylating) / methylmalonate-semialdehyde dehydrogenase: aldh6a1 (118206470). Alternatively: 3-Oxopropanoate + CoA + NADP+ <=> Acetyl-CoA + CO2 + NADPH + H+ (R00706, EC 1.2.1.18). Catalysed by malonate-semialdehyde dehydrogenase (acetylating) / methylmalonate-semialdehyde dehydrogenase: aldh6a1.

Further reactions
  beta-Alanine <=> 3-Oxopropanoate. beta-Alanine + 2-Oxoglutarate <=> 3-Oxopropanoate + L-Glutamate (R00908, EC 2.6.1.19). Catalysed by 4-aminobutyrate aminotransferase / (S)-3-amino-2-methylpropionate transaminase: abat (118216403).
  beta-Alanine <=> beta-Alanyl-L-lysine. ATP + L-Lysine + beta-Alanine <=> ADP + Orthophosphate + beta-Alanyl-L-lysine (R00910, EC 6.3.2.11). Catalysed by carnosine synthase: 118231339.
  beta-Alanine => beta-Alanyl-L-arginine. ATP + L-Arginine + beta-Alanine <=> ADP + Orthophosphate + beta-Alanyl-L-arginine (R00912, EC 6.3.2.11). Catalysed by carnosine synthase: 118231339.
  beta-Alanine => Carnosine. ATP + L-Histidine + beta-Alanine <=> ADP + Orthophosphate + Carnosine (R01164, EC 6.3.2.11). Catalysed by carnosine synthase: 118231339.
  Carnosine => beta-Alanine + L-Histidine. Carnosine + H2O <=> beta-Alanine + L-Histidine (R01166, EC 3.4.13.18, 3.4.13.20). Catalysed by beta-Ala-His dipeptidase: cndp2 (118225539); cytosolic nonspecific dipeptidase: 118234299.
  beta-Alanine => beta-Alanyl-N(pi)-methyl-L-histidine. ATP + N(pi)-Methyl-L-histidine + beta-Alanine <=> ADP + Orthophosphate + beta-Alanyl-N(pi)-methyl-L-histidine (R03286, EC 6.3.2.11). Catalysed by carnosine synthase: 118231339.
  beta-Alanyl-N(pi)-methyl-L-histidine => beta-Alanine. beta-Alanyl-N(pi)-methyl-L-histidine + H2O <=> beta-Alanine + N(pi)-Methyl-L-histidine (R03288, EC 3.4.13.20). Catalysed by beta-Ala-His dipeptidase: cndp2.
  L-Aspartate => beta-Alanine. L-Aspartate <=> beta-Alanine + CO2 (R00489, EC 4.1.1.11, 4.1.1.15). Catalysed by glutamate decarboxylase: 118223927, 118233028, gad2 (118226491), gad3 (118234341); sulfinoalanine decarboxylase / aspartate 1-decarboxylase: 118211385, csad (118207677).
  Malonyl-CoA => Acetyl-CoA. Malonyl-CoA <=> Acetyl-CoA + CO2 (R00233, EC 4.1.1.9). Catalysed by malonyl-CoA decarboxylase: mlycd (118228033).
  Spermine => Spermidine + 3-Aminopropanal. Spermine + Oxygen + H2O <=> Spermidine + 3-Aminopropanal + Hydrogen peroxide (R09076, EC 1.5.3.16). Catalysed by spermine oxidase: smox (118228138).
  3-Aminopropanal => beta-Alanine. 3-Aminopropanal + NAD+ + H2O <=> beta-Alanine + NADH + H+ (R00904, EC 1.2.1.3, 1.2.1.5). Catalysed by aldehyde dehydrogenase (NAD+): 118235782, 118235783, 118209883, 118209884, aldh16a1 (118216667), 118206355; aldehyde dehydrogenase (NAD(P)+): aldh3b1 (118216567), aldh3b4 (118237212); aldehyde dehydrogenase family 9 member A1: aldh9a1a.1 (118225547); aldehyde dehydrogenase family 7 member A1: aldh7a1 (118212077).
  4-Aminobutyraldehyde => 4-Aminobutanoate. 4-Aminobutyraldehyde + NAD+ + H2O <=> 4-Aminobutanoate + NADH + H+ (R02549, EC 1.2.1.3). Catalysed by aldehyde dehydrogenase (NAD+): 118235782, 118235783, 118209883, 118209884, aldh16a1, 118206355; aldehyde dehydrogenase family 9 member A1: aldh9a1a.1; aldehyde dehydrogenase family 7 member A1: aldh7a1.
  1,3-Diaminopropane => 3-Aminopropanal. 1,3-Diaminopropane + Oxygen + H2O <=> 3-Aminopropanal + Ammonia + Hydrogen peroxide (R03139, EC 1.4.3.21). Catalysed by primary-amine oxidase: aoc2 (118216913).

Compounds on the reference map, across all species
Acetyl-CoA; L-Aspartate; Malonyl-CoA; beta-Alanine; Propanoyl-CoA; Uracil; L-Histidine; 3-Oxopropanoate; Spermidine; 4-Aminobutanoate; Malonate; Carnosine; 5,6-Dihydrouracil; 4-Aminobutyraldehyde; Spermine; Propynoate; Pantothenate; Propenoyl-CoA; 1,3-Diaminopropane; 3-Hydroxypropanoate; N-Acetyl-beta-alanine; beta-Alanyl-N(pi)-methyl-L-histidine; beta-Alanyl-CoA; 3-Ureidopropionate; D-4'-Phosphopantothenate; Quinolinate; beta-Alanyl-L-arginine; beta-Alanyl-L-lysine; 3-Aminopropanal; 3-Hydroxypropionyl-CoA; beta-Nitropropanoate; 3-Aminopropiononitrile

Modules complete in this genome
  Pyrimidine degradation, uracil => beta-alanine, thymine => 3-aminoisobutanoate (M00046)

Related pathways
  Fatty acid biosynthesis; Pyrimidine metabolism; Alanine, aspartate and glutamate metabolism; Arginine and proline metabolism; Propanoate metabolism; Pantothenate and CoA biosynthesis
